Inositol phosphate metabolism - Pongo pygmaeus (Bornean orangutan)
KEGG pathway ppyg00562
Organism: Pongo pygmaeus (Bornean orangutan) (Eukaryotes > Animals > Mammals > Primates)
Projected from a reference pathway through KEGG orthologs, so not all of it need apply to this organism.
Class: Metabolism > Carbohydrate metabolism

## Inositol phosphate metabolism, PI=> PIP2 => Ins(1,4,5)P3 => Ins(1,3,4,5)P4 (module M00130, complete in this genome)
Step 1: 1-Phosphatidyl-D-myo-inositol => 1-Phosphatidyl-1D-myo-inositol 4-phosphate. ATP + 1-Phosphatidyl-D-myo-inositol <=> ADP + 1-Phosphatidyl-1D-myo-inositol 4-phosphate (R03361, EC 2.7.1.67). Catalysed by phosphatidylinositol 4-kinase A: PI4KA (129022849); phosphatidylinositol 4-kinase type 2: PI4K2A (129006119), PI4K2B (129035018); phosphatidylinositol 4-kinase B: PI4KB (129027840).
Step 2: 1-Phosphatidyl-1D-myo-inositol 4-phosphate => 1-Phosphatidyl-D-myo-inositol 4,5-bisphosphate. ATP + 1-Phosphatidyl-1D-myo-inositol 4-phosphate <=> ADP + 1-Phosphatidyl-D-myo-inositol 4,5-bisphosphate (R03469, EC 2.7.1.68). Catalysed by 1-phosphatidylinositol-4-phosphate 5-kinase: PIP5K1C (129019998), PIP5K1A (129027809), 129038181, PIP5K1B (129044037), 129044932; phosphatidylinositol-4-phosphate 5-kinase-like protein 1: PIP5KL1 (129043964).
Step 3: 1-Phosphatidyl-D-myo-inositol 4,5-bisphosphate => D-myo-Inositol 1,4,5-trisphosphate. 1-Phosphatidyl-D-myo-inositol 4,5-bisphosphate + H2O <=> D-myo-Inositol 1,4,5-trisphosphate + 1,2-Diacyl-sn-glycerol (R03435, EC 3.1.4.11). Catalysed by phosphatidylinositol phospholipase C, gamma-1: PLCG1 (129021640); phosphatidylinositol phospholipase C, delta: PLCD3 (129018005), PLCD4 (129031810), PLCD1 (129033175); phosphatidylinositol phospholipase C, beta: PLCB3 (129008805), PLCB2 (129014406), PLCB4 (129021599), PLCB1 (129022097); phosphatidylinositol phospholipase C, gamma-2: PLCG2 (129015232); phosphatidylinositol phospholipase C, epsilon: PLCE1 (129044931); phosphatidylinositol phospholipase C, zeta: PLCZ1 (129009754); phosphatidylinositol phospholipase C, eta: PLCH2 (129010061), PLCH1 (129032595).
Step 4: D-myo-Inositol 1,4,5-trisphosphate => 1D-myo-Inositol 1,3,4,5-tetrakisphosphate. ATP + D-myo-Inositol 1,4,5-trisphosphate <=> ADP + 1D-myo-Inositol 1,3,4,5-tetrakisphosphate (R03433, EC 2.7.1.127). Catalysed by 1D-myo-inositol-triphosphate 3-kinase: ITPKA (129014418), ITPKB (129021904).

## Inositol phosphate metabolism, Ins(1,3,4,5)P4 => Ins(1,3,4)P3 => myo-inositol (module M00131, complete in this genome)
Step 1: 1D-myo-Inositol 1,3,4,5-tetrakisphosphate => 1D-myo-Inositol 1,3,4-trisphosphate. 1D-myo-Inositol 1,3,4,5-tetrakisphosphate + H2O <=> 1D-myo-Inositol 1,3,4-trisphosphate + Orthophosphate (R03430, EC 3.1.3.56). Catalysed by inositol polyphosphate 5-phosphatase INPP5A: INPP5A (129045328); inositol polyphosphate 5-phosphatase INPP5J/K: INPP5K (129018253), INPP5J (129023545).
Step 2: 1D-myo-Inositol 1,3,4-trisphosphate => D-myo-Inositol 3,4-bisphosphate. 1D-myo-Inositol 1,3,4-trisphosphate + H2O <=> D-myo-Inositol 3,4-bisphosphate + Orthophosphate (R03427, EC 3.1.3.57). Catalysed by inositol polyphosphate 1-phosphatase: INPP1 (129031087).
Step 3: D-myo-Inositol 3,4-bisphosphate => 1D-myo-Inositol 3-phosphate. D-myo-Inositol 3,4-bisphosphate + H2O <=> 1D-myo-Inositol 3-phosphate + Orthophosphate (R04372, EC 3.1.3.66). Catalysed by inositol polyphosphate-4-phosphatase: INPP4A (129030790), INPP4B (129035791).
Step 4: 1D-myo-Inositol 3-phosphate => myo-Inositol. 1D-myo-Inositol 3-phosphate + H2O <=> myo-Inositol + Orthophosphate (R01187, EC 3.1.3.25). Catalysed by myo-inositol-1(or 4)-monophosphatase: IMPA2 (129018922), IMPA1 (129042419).

## Inositol phosphate metabolism, Ins(1,3,4)P3 => phytate (module M00132, complete in this genome)
Step 1: 1D-myo-Inositol 1,3,4-trisphosphate => 1D-myo-Inositol 1,3,4,6-tetrakisphosphate. ATP + 1D-myo-Inositol 1,3,4-trisphosphate <=> ADP + 1D-myo-Inositol 1,3,4,6-tetrakisphosphate (R03429, EC 2.7.1.159). Catalysed by inositol-1,3,4-trisphosphate 5/6-kinase / inositol-tetrakisphosphate 1-kinase: ITPK1 (129012101).
Step 2: 1D-myo-Inositol 1,3,4,6-tetrakisphosphate => 1D-myo-Inositol 1,3,4,5,6-pentakisphosphate. ATP + 1D-myo-Inositol 1,3,4,6-tetrakisphosphate <=> ADP + 1D-myo-Inositol 1,3,4,5,6-pentakisphosphate (R03478, EC 2.7.1.140). Catalysed by inositol-polyphosphate multikinase: IPMK (129045234).
Step 3: 1D-myo-Inositol 1,3,4,5,6-pentakisphosphate => Phytic acid. Phytic acid + ADP <=> 1D-myo-Inositol 1,3,4,5,6-pentakisphosphate + ATP (R05202, EC 2.7.1.158). Catalysed by inositol-pentakisphosphate 2-kinase: IPPK (129044623).

## Further reactions
1-Phosphatidyl-D-myo-inositol => Inositol 1-phosphate. 1-Phosphatidyl-D-myo-inositol + H2O <=> Inositol 1-phosphate + 1,2-Diacyl-sn-glycerol (R03332, EC 3.1.4.11). Catalysed by phosphatidylinositol phospholipase C, gamma-1: PLCG1; phosphatidylinositol phospholipase C, delta: PLCD3, PLCD4, PLCD1; phosphatidylinositol phospholipase C, beta: PLCB3, PLCB2, PLCB4, PLCB1; phosphatidylinositol phospholipase C, gamma-2: PLCG2; phosphatidylinositol phospholipase C, epsilon: PLCE1; phosphatidylinositol phospholipase C, zeta: PLCZ1; phosphatidylinositol phospholipase C, eta: PLCH2, PLCH1.
Inositol 1-phosphate => myo-Inositol. Inositol 1-phosphate + H2O <=> myo-Inositol + Orthophosphate (R01185, EC 3.1.3.25). Catalysed by myo-inositol-1(or 4)-monophosphatase: IMPA2, IMPA1.
3-Oxopropanoate => Acetyl-CoA. 3-Oxopropanoate + CoA + NAD+ <=> Acetyl-CoA + CO2 + NADH + H+ (R00705, EC 1.2.1.18, 1.2.1.27). Catalysed by malonate-semialdehyde dehydrogenase (acetylating) / methylmalonate-semialdehyde dehydrogenase: ALDH6A1 (129012265).
3-Oxopropanoate => Acetyl-CoA. 3-Oxopropanoate + CoA + NADP+ <=> Acetyl-CoA + CO2 + NADPH + H+ (R00706, EC 1.2.1.18). Catalysed by malonate-semialdehyde dehydrogenase (acetylating) / methylmalonate-semialdehyde dehydrogenase: ALDH6A1.
Glycerone phosphate => D-Glyceraldehyde 3-phosphate. D-Glyceraldehyde 3-phosphate <=> Glycerone phosphate (R01015, EC 5.3.1.1). Catalysed by triosephosphate isomerase (TIM): TPI1 (129010355).
myo-Inositol => D-Glucuronate. myo-Inositol + Oxygen <=> D-Glucuronate + H2O (R01184, EC 1.13.99.1). Catalysed by inositol oxygenase: MIOX (129023603).
myo-Inositol => 1-Phosphatidyl-D-myo-inositol. CDP-diacylglycerol + myo-Inositol <=> CMP + 1-Phosphatidyl-D-myo-inositol (R01802, EC 2.7.8.11). Catalysed by CDP-diacylglycerol--inositol 3-phosphatidyltransferase: CDIPT (129015887).
1-Phosphatidyl-D-myo-inositol => 1-Phosphatidyl-1D-myo-inositol 3-phosphate. ATP + 1-Phosphatidyl-D-myo-inositol <=> ADP + 1-Phosphatidyl-1D-myo-inositol 3-phosphate (R03362, EC 2.7.1.137, 2.7.1.154). Catalysed by phosphatidylinositol 3-kinase: PIK3C3 (129018720); phosphatidylinositol-4-phosphate 3-kinase: PIK3C2A (129007651), PIK3C2G (129009759), PIK3C2B (129011436).
1-Phosphatidyl-1D-myo-inositol 3-phosphate => 1-Phosphatidyl-D-myo-inositol. 1-Phosphatidyl-1D-myo-inositol 3-phosphate + H2O <=> 1-Phosphatidyl-D-myo-inositol + Orthophosphate (R03363, EC 3.1.3.64, 3.1.3.67). Catalysed by myotubularin: MTM1 (129024875); phosphatidylinositol-3,4,5-trisphosphate 3-phosphatase and dual-specificity protein phosphatase PTEN: PTEN (129006207), 129043978.
Phosphatidylinositol-3,4,5-trisphosphate => 1-Phosphatidyl-D-myo-inositol 4,5-bisphosphate. Phosphatidylinositol-3,4,5-trisphosphate + H2O <=> 1-Phosphatidyl-D-myo-inositol 4,5-bisphosphate + Orthophosphate (R04513, EC 3.1.3.67). Catalysed by phosphatidylinositol-3,4,5-trisphosphate 3-phosphatase and dual-specificity protein phosphatase PTEN: PTEN, 129043978.
1-Phosphatidyl-D-myo-inositol 4,5-bisphosphate => 1-Phosphatidyl-1D-myo-inositol 4-phosphate. 1-Phosphatidyl-D-myo-inositol 4,5-bisphosphate + H2O <=> 1-Phosphatidyl-1D-myo-inositol 4-phosphate + Orthophosphate (R04404, EC 3.1.3.36). Catalysed by inositol polyphosphate 5-phosphatase INPP5B/F: OCRL (129024274), INPP5B (129040302); inositol polyphosphate 5-phosphatase INPP5E: INPP5E (129044141); synaptojanin: SYNJ1 (129022393), SYNJ2 (129038735).
1-Phosphatidyl-1D-myo-inositol 4-phosphate => 1-Phosphatidyl-1D-myo-inositol 3,4-bisphosphate. ATP + 1-Phosphatidyl-1D-myo-inositol 4-phosphate <=> ADP + 1-Phosphatidyl-1D-myo-inositol 3,4-bisphosphate (R05795, EC 2.7.1.154). Catalysed by phosphatidylinositol-4-phosphate 3-kinase: PIK3C2A, PIK3C2G, PIK3C2B.
1-Phosphatidyl-1D-myo-inositol 3,4-bisphosphate => 1-Phosphatidyl-1D-myo-inositol 3-phosphate. 1-Phosphatidyl-1D-myo-inositol 3,4-bisphosphate + H2O <=> 1-Phosphatidyl-1D-myo-inositol 3-phosphate + Orthophosphate (R07299, EC 3.1.3.66). Catalysed by inositol polyphosphate-4-phosphatase: INPP4A, INPP4B.
1-Phosphatidyl-1D-myo-inositol 3-phosphate => 1-Phosphatidyl-1D-myo-inositol 3,5-bisphosphate. ATP + 1-Phosphatidyl-1D-myo-inositol 3-phosphate <=> ADP + 1-Phosphatidyl-1D-myo-inositol 3,5-bisphosphate (R05802, EC 2.7.1.150). Catalysed by 1-phosphatidylinositol-3-phosphate 5-kinase: PIKFYVE (129031410).
1-Phosphatidyl-1D-myo-inositol 3,5-bisphosphate => 1-Phosphatidyl-1D-myo-inositol 5-phosphate. 1-Phosphatidyl-1D-myo-inositol 3,5-bisphosphate + H2O <=> 1-Phosphatidyl-1D-myo-inositol 5-phosphate + Orthophosphate (R10928, EC 3.1.3.95). Catalysed by myotubularin: MTM1; myotubularin-related protein 1/2: MTMR2 (129008896), MTMR1 (129024554); myotubularin-related protein 3/4: MTMR4 (129017397), MTMR3 (129023499); myotubularin-related protein 6/7/8: MTMR6 (129011259), MTMR8 (129024712), MTMR7 (129043080); myotubularin-related protein 14: MTMR14 (129028072).
1-Phosphatidyl-1D-myo-inositol 5-phosphate => 1-Phosphatidyl-D-myo-inositol 4,5-bisphosphate. ATP + 1-Phosphatidyl-1D-myo-inositol 5-phosphate <=> ADP + 1-Phosphatidyl-D-myo-inositol 4,5-bisphosphate (R05803, EC 2.7.1.149). Catalysed by 1-phosphatidylinositol-5-phosphate 4-kinase: PIP4K2C (129010125), PIP4K2B (129017440), PIP4K2A (129045186).
1-Phosphatidyl-D-myo-inositol 4,5-bisphosphate => Phosphatidylinositol-3,4,5-trisphosphate. ATP + 1-Phosphatidyl-D-myo-inositol 4,5-bisphosphate <=> ADP + Phosphatidylinositol-3,4,5-trisphosphate (R04545, EC 2.7.1.153). Catalysed by phosphatidylinositol-4,5-bisphosphate 3-kinase catalytic subunit alpha/beta/delta: PIK3CD (129008277), PIK3CB (129033450), PIK3CA (129034089); phosphatidylinositol-4,5-bisphosphate 3-kinase catalytic subunit gamma: PIK3CG (129040903).
Phosphatidylinositol-3,4,5-trisphosphate => 1-Phosphatidyl-1D-myo-inositol 3,4-bisphosphate. Phosphatidylinositol-3,4,5-trisphosphate + H2O <=> 1-Phosphatidyl-1D-myo-inositol 3,4-bisphosphate + Orthophosphate (R09827, EC 3.1.3.36, 3.1.3.86). Catalysed by inositol polyphosphate 5-phosphatase INPP5B/F: OCRL, INPP5B; phosphatidylinositol-3,4,5-trisphosphate 5-phosphatase 1: INPP5D (129031359); phosphatidylinositol-3,4,5-trisphosphate 5-phosphatase 2: INPPL1 (129007864); inositol polyphosphate 5-phosphatase INPP5E: INPP5E; synaptojanin: SYNJ1, SYNJ2.
1-Phosphatidyl-1D-myo-inositol 3,5-bisphosphate => 1-Phosphatidyl-1D-myo-inositol 3-phosphate. 1-Phosphatidyl-1D-myo-inositol 3,5-bisphosphate + H2O <=> 1-Phosphatidyl-1D-myo-inositol 3-phosphate + Orthophosphate (R12124, EC 3.1.3.-). Catalysed by phosphatidylinositol 3,5-bisphosphate 5-phosphatase: FIG4 (129037849).
1-Phosphatidyl-1D-myo-inositol 4-phosphate => 1-Phosphatidyl-D-myo-inositol. 1-Phosphatidyl-1D-myo-inositol 4-phosphate + H2O <=> 1-Phosphatidyl-D-myo-inositol + Orthophosphate (R11680, EC 3.1.3.-). Catalysed by phosphatidylinositol 4-phosphatase: SACM1L (129033276); phosphatidylinositol 4-phosphatase: INPP5F (129006089).
D-myo-Inositol 1,4,5-trisphosphate => 1D-myo-Inositol 1,4-bisphosphate. D-myo-Inositol 1,4,5-trisphosphate + H2O <=> 1D-myo-Inositol 1,4-bisphosphate + Orthophosphate (R03394, EC 3.1.3.56). Catalysed by inositol polyphosphate 5-phosphatase INPP5A: INPP5A; inositol polyphosphate 5-phosphatase INPP5J/K: INPP5K, INPP5J.
1D-myo-Inositol 1,4-bisphosphate => myo-Inositol 4-phosphate. 1D-myo-Inositol 1,4-bisphosphate + H2O <=> myo-Inositol 4-phosphate + Orthophosphate (R03393, EC 3.1.3.57). Catalysed by inositol polyphosphate 1-phosphatase: INPP1.
myo-Inositol 4-phosphate => myo-Inositol. myo-Inositol 4-phosphate + H2O <=> myo-Inositol + Orthophosphate (R01186, EC 3.1.3.25). Catalysed by myo-inositol-1(or 4)-monophosphatase: IMPA2, IMPA1.
D-myo-Inositol 1,4,5-trisphosphate => 1D-myo-Inositol 1,4,5,6-tetrakisphosphate. ATP + D-myo-Inositol 1,4,5-trisphosphate <=> ADP + 1D-myo-Inositol 1,4,5,6-tetrakisphosphate (R05800, EC 2.7.1.151). Catalysed by inositol-polyphosphate multikinase: IPMK.
1D-myo-Inositol 1,4,5,6-tetrakisphosphate => 1D-myo-Inositol 1,3,4,5,6-pentakisphosphate. ATP + 1D-myo-Inositol 1,4,5,6-tetrakisphosphate <=> ADP + 1D-myo-Inositol 1,3,4,5,6-pentakisphosphate (R05801, EC 2.7.1.151). Catalysed by inositol-polyphosphate multikinase: IPMK.
1D-myo-Inositol 1,3,4,5-tetrakisphosphate => D-myo-Inositol 1,4,5-trisphosphate. 1D-myo-Inositol 1,3,4,5-tetrakisphosphate + H2O <=> D-myo-Inositol 1,4,5-trisphosphate + Orthophosphate (R03434, EC 3.1.3.62). Catalysed by multiple inositol-polyphosphate phosphatase / 2,3-bisphosphoglycerate 3-phosphatase: MINPP1 (129006509).
1D-myo-Inositol 1,3,4-trisphosphate => 1D-myo-Inositol 1,3,4,5-tetrakisphosphate. ATP + 1D-myo-Inositol 1,3,4-trisphosphate <=> ADP + 1D-myo-Inositol 1,3,4,5-tetrakisphosphate (R03428, EC 2.7.1.159). Catalysed by inositol-1,3,4-trisphosphate 5/6-kinase / inositol-tetrakisphosphate 1-kinase: ITPK1.
Phytic acid => 1-Diphosinositol pentakisphosphate. ATP + Phytic acid <=> ADP + 1-Diphosinositol pentakisphosphate (R05799, EC 2.7.4.24). Catalysed by inositol-hexakisphosphate/diphosphoinositol-pentakisphosphate 1-kinase: PPIP5K1 (129014634), 129014638, PPIP5K2 (129037169).
1-Diphosinositol pentakisphosphate => 1D-myo-Inositol 1,5-bis(diphosphate) 2,3,4,6-tetrakisphosphate. ATP + 1-Diphosinositol pentakisphosphate <=> ADP + 1D-myo-Inositol 1,5-bis(diphosphate) 2,3,4,6-tetrakisphosphate (R10548, EC 2.7.4.21). Catalysed by inositol-hexakisphosphate 5-kinase: IP6K2 (129033344), IP6K1 (129033425), IP6K3 (129037911).
Phytic acid => 5-PP-InsP5. ATP + Phytic acid <=> ADP + 5-PP-InsP5 (R09087, EC 2.7.4.21). Catalysed by inositol-hexakisphosphate 5-kinase: IP6K2, IP6K1, IP6K3.
5-PP-InsP5 => 1D-myo-Inositol 1,5-bis(diphosphate) 2,3,4,6-tetrakisphosphate. ATP + 5-PP-InsP5 <=> ADP + 1D-myo-Inositol 1,5-bis(diphosphate) 2,3,4,6-tetrakisphosphate (R08964, EC 2.7.4.24). Catalysed by inositol-hexakisphosphate/diphosphoinositol-pentakisphosphate 1-kinase: PPIP5K1, 129014638, PPIP5K2.
D-myo-Inositol 1,3-bisphosphate => Inositol 1-phosphate. D-myo-Inositol 1,3-bisphosphate + H2O <=> Inositol 1-phosphate + Orthophosphate (R03330, EC 3.1.3.64). Catalysed by myotubularin: MTM1.
1D-myo-Inositol 3,4,5,6-tetrakisphosphate <=> 1D-myo-Inositol 1,3,4,5,6-pentakisphosphate. ATP + 1D-myo-Inositol 3,4,5,6-tetrakisphosphate <=> ADP + 1D-myo-Inositol 1,3,4,5,6-pentakisphosphate (R03479, EC 2.7.1.134). Catalysed by inositol-1,3,4-trisphosphate 5/6-kinase / inositol-tetrakisphosphate 1-kinase: ITPK1.
D-Glucose 6-phosphate <=> 1D-myo-Inositol 3-phosphate (R07324, EC 5.5.1.4). Catalysed by myo-inositol-1-phosphate synthase: ISYNA1 (129020445).

## Modules complete in this genome
Inositol phosphate metabolism, PI=> PIP2 => Ins(1,4,5)P3 => Ins(1,3,4,5)P4 (M00130)
Inositol phosphate metabolism, Ins(1,3,4,5)P4 => Ins(1,3,4)P3 => myo-inositol (M00131)
Inositol phosphate metabolism, Ins(1,3,4)P3 => phytate (M00132)
